Organism: Hordeum vulgare
Source: MapMan bin assignment (PLAZA 5.0)

Genes assigned to this bin (2):
- Horvu_MOREX_6H01G140100
- Horvu_MOREX_7H01G580300

MapMan bin: Protein biosynthesis > translation initiation > mRNA loading > mRNA unwinding factor (eIF4A)
Identifier: 17.4.2.1
Parent bin: Protein biosynthesis > translation initiation > mRNA loading
